Complex: Predicted complex CBLL1-CBLL2-VIRMA-WTAP
Organism: Homo sapiens
Complex Portal accession: CPX-14810

Components:
WTAP (Pre-mRNA-splicing regulator WTAP, UniProt Q15007)
VIRMA (Protein virilizer homolog, UniProt Q69YN4)
CBLL1 (E3 ubiquitin-protein ligase Hakai, UniProt Q75N03)
CBLL2 (E3 ubiquitin-protein ligase CBLL2, UniProt Q8N7E2)

hu.MAP: huMAP3_07814.1
Evidence: machine learning method evidence used in automatic assertion (ECO:0008004)